(R)-mevalonate biosynthesis in Charadrius vociferus

Class: Metabolic intermediate biosynthesis. Proteins placed by automatic annotation (unreviewed entries).

Sub-pathway: (R)-mevalonate from acetyl-CoA
Step 2 of 3: hydroxymethylglutaryl-CoA synthase (EC 2.3.3.10). Genes: N301_14510 (A0A099ZZV4), N301_09395 (A0A0A0ASE5)
  acetoacetyl-CoA + acetyl-CoA + H2O = (3S)-3-hydroxy-3-methylglutaryl-CoA + CoA + H(+) [RHEA:10188]
Step 3 of 3: hydroxymethylglutaryl-CoA reductase (NADPH) (EC 1.1.1.34). Genes: N301_12111 (A0A0A0A3B5), N301_04125 (A0A0A0ADV5)
  (R)-mevalonate + 2 NADP(+) + CoA = (3S)-3-hydroxy-3-methylglutaryl-CoA + 2 NADPH + 2 H(+) [RHEA:15989]
